Organism: Oryza sativa Indica Group
Source: PlantRegMap (part 2 of 7)
Method: promoter scan with the factor's binding motif, no further support

Genes with the motif in their promoter, continued:
BGIOSGA005585, BGIOSGA005586, BGIOSGA005587, BGIOSGA005588, BGIOSGA005589, BGIOSGA005590, BGIOSGA005595, BGIOSGA005599, BGIOSGA005600, BGIOSGA005601, BGIOSGA005602, BGIOSGA005603, BGIOSGA005606, BGIOSGA005614, BGIOSGA005617, BGIOSGA005620, BGIOSGA005622, BGIOSGA005624, BGIOSGA005626, BGIOSGA005629, BGIOSGA005631, BGIOSGA005634, BGIOSGA005635, BGIOSGA005640, BGIOSGA005645,
BGIOSGA005646, BGIOSGA005647, BGIOSGA005651, BGIOSGA005653, BGIOSGA005654, BGIOSGA005655, BGIOSGA005656, BGIOSGA005660, BGIOSGA005665, BGIOSGA005667, BGIOSGA005668, BGIOSGA005677, BGIOSGA005678, BGIOSGA005681, BGIOSGA005683, BGIOSGA005685, BGIOSGA005690, BGIOSGA005691, BGIOSGA005692, BGIOSGA005693, BGIOSGA005695, BGIOSGA005699, BGIOSGA005707, BGIOSGA005710, BGIOSGA005711,
BGIOSGA005712, BGIOSGA005714, BGIOSGA005716, BGIOSGA005723, BGIOSGA005726, BGIOSGA005727, BGIOSGA005729, BGIOSGA005730, BGIOSGA005737, BGIOSGA005740, BGIOSGA005745, BGIOSGA005750, BGIOSGA005752, BGIOSGA005753, BGIOSGA005754, BGIOSGA005759, BGIOSGA005762, BGIOSGA005763, BGIOSGA005765, BGIOSGA005768, BGIOSGA005769, BGIOSGA005775, BGIOSGA005779, BGIOSGA005781, BGIOSGA005782,
BGIOSGA005785, BGIOSGA005787, BGIOSGA005788, BGIOSGA005789, BGIOSGA005792, BGIOSGA005793, BGIOSGA005795, BGIOSGA005797, BGIOSGA005800, BGIOSGA005802, BGIOSGA005804, BGIOSGA005805, BGIOSGA005806, BGIOSGA005807, BGIOSGA005809, BGIOSGA005810, BGIOSGA005817, BGIOSGA005824, BGIOSGA005825, BGIOSGA005828, BGIOSGA005831, BGIOSGA005835, BGIOSGA005840, BGIOSGA005841, BGIOSGA005845,
BGIOSGA005847, BGIOSGA005852, BGIOSGA005853, BGIOSGA005857, BGIOSGA005869, BGIOSGA005872, BGIOSGA005875, BGIOSGA005876, BGIOSGA005880, BGIOSGA005881, BGIOSGA005884, BGIOSGA005885, BGIOSGA005890, BGIOSGA005891, BGIOSGA005892, BGIOSGA005895, BGIOSGA005904, BGIOSGA005905, BGIOSGA005908, BGIOSGA005910, BGIOSGA005912, BGIOSGA005913, BGIOSGA005915, BGIOSGA005916, BGIOSGA005922,
BGIOSGA005924, BGIOSGA005927, BGIOSGA005929, BGIOSGA005930, BGIOSGA005933, BGIOSGA005934, BGIOSGA005936, BGIOSGA005953, BGIOSGA005954, BGIOSGA005956, BGIOSGA005957, BGIOSGA005958, BGIOSGA005966, BGIOSGA005969, BGIOSGA005973, BGIOSGA005975, BGIOSGA005976, BGIOSGA005977, BGIOSGA005985, BGIOSGA005988, BGIOSGA005996, BGIOSGA006001, BGIOSGA006003, BGIOSGA006004, BGIOSGA006005,
BGIOSGA006011, BGIOSGA006013, BGIOSGA006018, BGIOSGA006019, BGIOSGA006020, BGIOSGA006021, BGIOSGA006023, BGIOSGA006024, BGIOSGA006031, BGIOSGA006032, BGIOSGA006033, BGIOSGA006034, BGIOSGA006035, BGIOSGA006038, BGIOSGA006039, BGIOSGA006040, BGIOSGA006041, BGIOSGA006046, BGIOSGA006047, BGIOSGA006049, BGIOSGA006065, BGIOSGA006067, BGIOSGA006068, BGIOSGA006069, BGIOSGA006072,
BGIOSGA006073, BGIOSGA006079, BGIOSGA006083, BGIOSGA006095, BGIOSGA006108, BGIOSGA006111, BGIOSGA006114, BGIOSGA006117, BGIOSGA006119, BGIOSGA006120, BGIOSGA006123, BGIOSGA006129, BGIOSGA006131, BGIOSGA006132, BGIOSGA006133, BGIOSGA006134, BGIOSGA006136, BGIOSGA006140, BGIOSGA006141, BGIOSGA006143, BGIOSGA006146, BGIOSGA006151, BGIOSGA006154, BGIOSGA006155, BGIOSGA006177,
BGIOSGA006178, BGIOSGA006181, BGIOSGA006184, BGIOSGA006185, BGIOSGA006187, BGIOSGA006189, BGIOSGA006190, BGIOSGA006195, BGIOSGA006196, BGIOSGA006199, BGIOSGA006200, BGIOSGA006208, BGIOSGA006214, BGIOSGA006218, BGIOSGA006220, BGIOSGA006221, BGIOSGA006222, BGIOSGA006225, BGIOSGA006229, BGIOSGA006231, BGIOSGA006232, BGIOSGA006233, BGIOSGA006234, BGIOSGA006237, BGIOSGA006238,
BGIOSGA006240, BGIOSGA006243, BGIOSGA006247, BGIOSGA006249, BGIOSGA006252, BGIOSGA006253, BGIOSGA006255, BGIOSGA006257, BGIOSGA006258, BGIOSGA006261, BGIOSGA006263, BGIOSGA006264, BGIOSGA006265, BGIOSGA006267, BGIOSGA006271, BGIOSGA006272, BGIOSGA006275, BGIOSGA006276, BGIOSGA006279, BGIOSGA006280, BGIOSGA006281, BGIOSGA006283, BGIOSGA006290, BGIOSGA006291, BGIOSGA006292,
BGIOSGA006293, BGIOSGA006297, BGIOSGA006299, BGIOSGA006302, BGIOSGA006303, BGIOSGA006304, BGIOSGA006308, BGIOSGA006314, BGIOSGA006315, BGIOSGA006317, BGIOSGA006328, BGIOSGA006329, BGIOSGA006330, BGIOSGA006331, BGIOSGA006333, BGIOSGA006336, BGIOSGA006337, BGIOSGA006338, BGIOSGA006339, BGIOSGA006341, BGIOSGA006342, BGIOSGA006343, BGIOSGA006344, BGIOSGA006347, BGIOSGA006348,
BGIOSGA006350, BGIOSGA006351, BGIOSGA006355, BGIOSGA006359, BGIOSGA006362, BGIOSGA006366, BGIOSGA006367, BGIOSGA006369, BGIOSGA006377, BGIOSGA006380, BGIOSGA006383, BGIOSGA006385, BGIOSGA006389, BGIOSGA006390, BGIOSGA006395, BGIOSGA006396, BGIOSGA006398, BGIOSGA006399, BGIOSGA006400, BGIOSGA006402, BGIOSGA006408, BGIOSGA006414, BGIOSGA006418, BGIOSGA006425, BGIOSGA006429,
BGIOSGA006431, BGIOSGA006432, BGIOSGA006435, BGIOSGA006436, BGIOSGA006438, BGIOSGA006439, BGIOSGA006440, BGIOSGA006441, BGIOSGA006443, BGIOSGA006444, BGIOSGA006446, BGIOSGA006447, BGIOSGA006448, BGIOSGA006450, BGIOSGA006451, BGIOSGA006452, BGIOSGA006454, BGIOSGA006461, BGIOSGA006462, BGIOSGA006464, BGIOSGA006469, BGIOSGA006471, BGIOSGA006472, BGIOSGA006476, BGIOSGA006483,
BGIOSGA006486, BGIOSGA006489, BGIOSGA006492, BGIOSGA006493, BGIOSGA006495, BGIOSGA006496, BGIOSGA006499, BGIOSGA006501, BGIOSGA006505, BGIOSGA006513, BGIOSGA006515, BGIOSGA006516, BGIOSGA006517, BGIOSGA006518, BGIOSGA006520, BGIOSGA006522, BGIOSGA006527, BGIOSGA006533, BGIOSGA006535, BGIOSGA006546, BGIOSGA006550, BGIOSGA006555, BGIOSGA006558, BGIOSGA006559, BGIOSGA006560,
BGIOSGA006563, BGIOSGA006565, BGIOSGA006568, BGIOSGA006571, BGIOSGA006575, BGIOSGA006576, BGIOSGA006578, BGIOSGA006584, BGIOSGA006587, BGIOSGA006589, BGIOSGA006590, BGIOSGA006591, BGIOSGA006592, BGIOSGA006593, BGIOSGA006595, BGIOSGA006599, BGIOSGA006600, BGIOSGA006602, BGIOSGA006605, BGIOSGA006607, BGIOSGA006608, BGIOSGA006614, BGIOSGA006616, BGIOSGA006617, BGIOSGA006620,
BGIOSGA006623, BGIOSGA006624, BGIOSGA006627, BGIOSGA006628, BGIOSGA006631, BGIOSGA006633, BGIOSGA006634, BGIOSGA006637, BGIOSGA006647, BGIOSGA006648, BGIOSGA006651, BGIOSGA006656, BGIOSGA006657, BGIOSGA006658, BGIOSGA006659, BGIOSGA006660, BGIOSGA006662, BGIOSGA006663, BGIOSGA006665, BGIOSGA006666, BGIOSGA006667, BGIOSGA006670, BGIOSGA006676, BGIOSGA006677, BGIOSGA006679,
BGIOSGA006680, BGIOSGA006682, BGIOSGA006683, BGIOSGA006687, BGIOSGA006694, BGIOSGA006698, BGIOSGA006699, BGIOSGA006700, BGIOSGA006701, BGIOSGA006703, BGIOSGA006711, BGIOSGA006712, BGIOSGA006718, BGIOSGA006732, BGIOSGA006733, BGIOSGA006734, BGIOSGA006735, BGIOSGA006737, BGIOSGA006739, BGIOSGA006740, BGIOSGA006744, BGIOSGA006745, BGIOSGA006746, BGIOSGA006753, BGIOSGA006754,
BGIOSGA006755, BGIOSGA006756, BGIOSGA006758, BGIOSGA006759, BGIOSGA006760, BGIOSGA006761, BGIOSGA006762, BGIOSGA006763, BGIOSGA006764, BGIOSGA006765, BGIOSGA006766, BGIOSGA006772, BGIOSGA006773, BGIOSGA006774, BGIOSGA006775, BGIOSGA006779, BGIOSGA006793, BGIOSGA006794, BGIOSGA006797, BGIOSGA006803, BGIOSGA006804, BGIOSGA006812, BGIOSGA006815, BGIOSGA006821, BGIOSGA006822,
BGIOSGA006823, BGIOSGA006827, BGIOSGA006828, BGIOSGA006831, BGIOSGA006836, BGIOSGA006839, BGIOSGA006845, BGIOSGA006847, BGIOSGA006848, BGIOSGA006849, BGIOSGA006850, BGIOSGA006856, BGIOSGA006858, BGIOSGA006859, BGIOSGA006860, BGIOSGA006861, BGIOSGA006862, BGIOSGA006864, BGIOSGA006865, BGIOSGA006866, BGIOSGA006867, BGIOSGA006869, BGIOSGA006872, BGIOSGA006873, BGIOSGA006877,
BGIOSGA006879, BGIOSGA006881, BGIOSGA006885, BGIOSGA006890, BGIOSGA006891, BGIOSGA006892, BGIOSGA006899, BGIOSGA006903, BGIOSGA006906, BGIOSGA006907, BGIOSGA006908, BGIOSGA006910, BGIOSGA006911, BGIOSGA006913, BGIOSGA006917, BGIOSGA006921, BGIOSGA006926, BGIOSGA006927, BGIOSGA006928, BGIOSGA006930, BGIOSGA006933, BGIOSGA006940, BGIOSGA006943, BGIOSGA006945, BGIOSGA006946,
BGIOSGA006948, BGIOSGA006951, BGIOSGA006952, BGIOSGA006957, BGIOSGA006960, BGIOSGA006961, BGIOSGA006962, BGIOSGA006965, BGIOSGA006969, BGIOSGA006970, BGIOSGA006971, BGIOSGA006972, BGIOSGA006973, BGIOSGA006974, BGIOSGA006975, BGIOSGA006978, BGIOSGA006979, BGIOSGA006987, BGIOSGA006988, BGIOSGA006989, BGIOSGA006991, BGIOSGA006992, BGIOSGA006994, BGIOSGA006996, BGIOSGA006999,
BGIOSGA007001, BGIOSGA007003, BGIOSGA007004, BGIOSGA007007, BGIOSGA007009, BGIOSGA007012, BGIOSGA007013, BGIOSGA007016, BGIOSGA007021, BGIOSGA007022, BGIOSGA007027, BGIOSGA007029, BGIOSGA007034, BGIOSGA007036, BGIOSGA007038, BGIOSGA007040, BGIOSGA007042, BGIOSGA007044, BGIOSGA007045, BGIOSGA007046, BGIOSGA007053, BGIOSGA007056, BGIOSGA007060, BGIOSGA007063, BGIOSGA007067,
BGIOSGA007074, BGIOSGA007079, BGIOSGA007084, BGIOSGA007091, BGIOSGA007093, BGIOSGA007095, BGIOSGA007097, BGIOSGA007098, BGIOSGA007100, BGIOSGA007103, BGIOSGA007105, BGIOSGA007114, BGIOSGA007116, BGIOSGA007118, BGIOSGA007123, BGIOSGA007125, BGIOSGA007127, BGIOSGA007132, BGIOSGA007133, BGIOSGA007141, BGIOSGA007143, BGIOSGA007147, BGIOSGA007152, BGIOSGA007153, BGIOSGA007154,
BGIOSGA007157, BGIOSGA007160, BGIOSGA007161, BGIOSGA007164, BGIOSGA007165, BGIOSGA007168, BGIOSGA007169, BGIOSGA007170, BGIOSGA007180, BGIOSGA007184, BGIOSGA007186, BGIOSGA007191, BGIOSGA007193, BGIOSGA007194, BGIOSGA007196, BGIOSGA007204, BGIOSGA007205, BGIOSGA007206, BGIOSGA007207, BGIOSGA007208, BGIOSGA007218, BGIOSGA007219, BGIOSGA007220, BGIOSGA007221, BGIOSGA007223,
BGIOSGA007224, BGIOSGA007227, BGIOSGA007228, BGIOSGA007233, BGIOSGA007234, BGIOSGA007242, BGIOSGA007243, BGIOSGA007244, BGIOSGA007246, BGIOSGA007248, BGIOSGA007251, BGIOSGA007254, BGIOSGA007257, BGIOSGA007263, BGIOSGA007264, BGIOSGA007266, BGIOSGA007268, BGIOSGA007269, BGIOSGA007275, BGIOSGA007276, BGIOSGA007277, BGIOSGA007278, BGIOSGA007283, BGIOSGA007292, BGIOSGA007295,
BGIOSGA007300, BGIOSGA007303, BGIOSGA007308, BGIOSGA007309, BGIOSGA007310, BGIOSGA007312, BGIOSGA007313, BGIOSGA007315, BGIOSGA007317, BGIOSGA007319, BGIOSGA007322, BGIOSGA007327, BGIOSGA007328, BGIOSGA007329, BGIOSGA007331, BGIOSGA007334, BGIOSGA007337, BGIOSGA007340, BGIOSGA007341, BGIOSGA007343, BGIOSGA007348, BGIOSGA007349, BGIOSGA007350, BGIOSGA007351, BGIOSGA007352,
BGIOSGA007353, BGIOSGA007359, BGIOSGA007364, BGIOSGA007369, BGIOSGA007373, BGIOSGA007375, BGIOSGA007376, BGIOSGA007377, BGIOSGA007380, BGIOSGA007383, BGIOSGA007384, BGIOSGA007385, BGIOSGA007387, BGIOSGA007390, BGIOSGA007391, BGIOSGA007394, BGIOSGA007401, BGIOSGA007412, BGIOSGA007416, BGIOSGA007418, BGIOSGA007422, BGIOSGA007426, BGIOSGA007428, BGIOSGA007431, BGIOSGA007434,
BGIOSGA007439, BGIOSGA007443, BGIOSGA007444, BGIOSGA007445, BGIOSGA007447, BGIOSGA007449, BGIOSGA007450, BGIOSGA007456, BGIOSGA007458, BGIOSGA007459, BGIOSGA007462, BGIOSGA007468, BGIOSGA007471, BGIOSGA007472, BGIOSGA007473, BGIOSGA007474, BGIOSGA007476, BGIOSGA007479, BGIOSGA007480, BGIOSGA007485, BGIOSGA007486, BGIOSGA007488, BGIOSGA007489, BGIOSGA007490, BGIOSGA007493,
BGIOSGA007498, BGIOSGA007500, BGIOSGA007504, BGIOSGA007513, BGIOSGA007514, BGIOSGA007515, BGIOSGA007519, BGIOSGA007523, BGIOSGA007530, BGIOSGA007532, BGIOSGA007534, BGIOSGA007539, BGIOSGA007542, BGIOSGA007543, BGIOSGA007545, BGIOSGA007546, BGIOSGA007551, BGIOSGA007556, BGIOSGA007557, BGIOSGA007569, BGIOSGA007571, BGIOSGA007573, BGIOSGA007576, BGIOSGA007578, BGIOSGA007579,
BGIOSGA007581, BGIOSGA007582, BGIOSGA007583, BGIOSGA007584, BGIOSGA007587, BGIOSGA007588, BGIOSGA007593, BGIOSGA007598, BGIOSGA007600, BGIOSGA007601, BGIOSGA007602, BGIOSGA007604, BGIOSGA007615, BGIOSGA007616, BGIOSGA007619, BGIOSGA007622, BGIOSGA007623, BGIOSGA007628, BGIOSGA007629, BGIOSGA007631, BGIOSGA007634, BGIOSGA007635, BGIOSGA007638, BGIOSGA007641, BGIOSGA007643,
BGIOSGA007645, BGIOSGA007647, BGIOSGA007649, BGIOSGA007652, BGIOSGA007654, BGIOSGA007656, BGIOSGA007658, BGIOSGA007660, BGIOSGA007662, BGIOSGA007663, BGIOSGA007664, BGIOSGA007667, BGIOSGA007668, BGIOSGA007670, BGIOSGA007671, BGIOSGA007673, BGIOSGA007674, BGIOSGA007675, BGIOSGA007677, BGIOSGA007680, BGIOSGA007681, BGIOSGA007690, BGIOSGA007694, BGIOSGA007697, BGIOSGA007700,
BGIOSGA007701, BGIOSGA007703, BGIOSGA007704, BGIOSGA007705, BGIOSGA007711, BGIOSGA007712, BGIOSGA007713, BGIOSGA007714, BGIOSGA007718, BGIOSGA007719, BGIOSGA007721, BGIOSGA007723, BGIOSGA007724, BGIOSGA007726, BGIOSGA007728, BGIOSGA007730, BGIOSGA007733, BGIOSGA007734, BGIOSGA007735, BGIOSGA007736, BGIOSGA007739, BGIOSGA007744, BGIOSGA007745, BGIOSGA007746, BGIOSGA007747,
BGIOSGA007748, BGIOSGA007749, BGIOSGA007762, BGIOSGA007764, BGIOSGA007767, BGIOSGA007776, BGIOSGA007785, BGIOSGA007797, BGIOSGA007798, BGIOSGA007807, BGIOSGA007813, BGIOSGA007815, BGIOSGA007817, BGIOSGA007818, BGIOSGA007826, BGIOSGA007827, BGIOSGA007828, BGIOSGA007830, BGIOSGA007832, BGIOSGA007836, BGIOSGA007841, BGIOSGA007842, BGIOSGA007843, BGIOSGA007844, BGIOSGA007845,
BGIOSGA007846, BGIOSGA007849, BGIOSGA007851, BGIOSGA007852, BGIOSGA007854, BGIOSGA007863, BGIOSGA007868, BGIOSGA007870, BGIOSGA007872, BGIOSGA007877, BGIOSGA007880, BGIOSGA007881, BGIOSGA007883, BGIOSGA007885, BGIOSGA007886, BGIOSGA007892, BGIOSGA007893, BGIOSGA007895, BGIOSGA007900, BGIOSGA007903, BGIOSGA007905, BGIOSGA007908, BGIOSGA007911, BGIOSGA007912, BGIOSGA007913,
BGIOSGA007914, BGIOSGA007915, BGIOSGA007918, BGIOSGA007919, BGIOSGA007921, BGIOSGA007925, BGIOSGA007926, BGIOSGA007927, BGIOSGA007931, BGIOSGA007933, BGIOSGA007937, BGIOSGA007942, BGIOSGA007945, BGIOSGA007946, BGIOSGA007947, BGIOSGA007948, BGIOSGA007950, BGIOSGA007953, BGIOSGA007961, BGIOSGA007965, BGIOSGA007967, BGIOSGA007970, BGIOSGA007975, BGIOSGA007976, BGIOSGA007979,
BGIOSGA007980, BGIOSGA007986, BGIOSGA007993, BGIOSGA007996, BGIOSGA007997, BGIOSGA008005, BGIOSGA008013, BGIOSGA008019, BGIOSGA008033, BGIOSGA008034, BGIOSGA008036, BGIOSGA008039, BGIOSGA008050, BGIOSGA008055, BGIOSGA008059, BGIOSGA008060, BGIOSGA008069, BGIOSGA008072, BGIOSGA008075, BGIOSGA008080, BGIOSGA008082, BGIOSGA008088, BGIOSGA008089, BGIOSGA008090, BGIOSGA008093,
BGIOSGA008094, BGIOSGA008096, BGIOSGA008098, BGIOSGA008099, BGIOSGA008102, BGIOSGA008103, BGIOSGA008105, BGIOSGA008107, BGIOSGA008108, BGIOSGA008109, BGIOSGA008110, BGIOSGA008111, BGIOSGA008117, BGIOSGA008119, BGIOSGA008121, BGIOSGA008123, BGIOSGA008124, BGIOSGA008128, BGIOSGA008129, BGIOSGA008132, BGIOSGA008133, BGIOSGA008136, BGIOSGA008137, BGIOSGA008147, BGIOSGA008152,
BGIOSGA008154, BGIOSGA008156, BGIOSGA008158, BGIOSGA008159, BGIOSGA008163, BGIOSGA008164, BGIOSGA008180, BGIOSGA008183, BGIOSGA008185, BGIOSGA008187, BGIOSGA008191, BGIOSGA008192, BGIOSGA008194, BGIOSGA008197, BGIOSGA008199, BGIOSGA008200, BGIOSGA008201, BGIOSGA008204, BGIOSGA008207, BGIOSGA008212, BGIOSGA008214, BGIOSGA008219, BGIOSGA008225, BGIOSGA008226, BGIOSGA008228,
BGIOSGA008230, BGIOSGA008232, BGIOSGA008235, BGIOSGA008237, BGIOSGA008246, BGIOSGA008251, BGIOSGA008262, BGIOSGA008264, BGIOSGA008265, BGIOSGA008266, BGIOSGA008269, BGIOSGA008278, BGIOSGA008279, BGIOSGA008280, BGIOSGA008282, BGIOSGA008284, BGIOSGA008285, BGIOSGA008286, BGIOSGA008292, BGIOSGA008298, BGIOSGA008300, BGIOSGA008309, BGIOSGA008310, BGIOSGA008314, BGIOSGA008315,
BGIOSGA008318, BGIOSGA008319, BGIOSGA008320, BGIOSGA008322, BGIOSGA008324, BGIOSGA008329, BGIOSGA008331, BGIOSGA008332, BGIOSGA008334, BGIOSGA008335, BGIOSGA008337, BGIOSGA008339, BGIOSGA008340, BGIOSGA008342, BGIOSGA008344, BGIOSGA008345, BGIOSGA008347, BGIOSGA008350, BGIOSGA008354, BGIOSGA008355, BGIOSGA008360, BGIOSGA008361, BGIOSGA008366, BGIOSGA008372, BGIOSGA008373,
BGIOSGA008374, BGIOSGA008379, BGIOSGA008380, BGIOSGA008381, BGIOSGA008383, BGIOSGA008384, BGIOSGA008388, BGIOSGA008391, BGIOSGA008392, BGIOSGA008394, BGIOSGA008395, BGIOSGA008402, BGIOSGA008406, BGIOSGA008407, BGIOSGA008409, BGIOSGA008410, BGIOSGA008411, BGIOSGA008412, BGIOSGA008413, BGIOSGA008414, BGIOSGA008415, BGIOSGA008417, BGIOSGA008418, BGIOSGA008419, BGIOSGA008426,
BGIOSGA008427, BGIOSGA008429, BGIOSGA008430, BGIOSGA008431, BGIOSGA008432, BGIOSGA008433, BGIOSGA008436, BGIOSGA008438, BGIOSGA008440, BGIOSGA008441, BGIOSGA008447, BGIOSGA008448, BGIOSGA008450, BGIOSGA008453, BGIOSGA008458, BGIOSGA008461, BGIOSGA008471, BGIOSGA008473, BGIOSGA008474, BGIOSGA008479, BGIOSGA008480, BGIOSGA008494, BGIOSGA008497, BGIOSGA008499, BGIOSGA008502,
BGIOSGA008503, BGIOSGA008506, BGIOSGA008510, BGIOSGA008519, BGIOSGA008528, BGIOSGA008530, BGIOSGA008534, BGIOSGA008538, BGIOSGA008540, BGIOSGA008541, BGIOSGA008544, BGIOSGA008550, BGIOSGA008555, BGIOSGA008566, BGIOSGA008572, BGIOSGA008573, BGIOSGA008574, BGIOSGA008576, BGIOSGA008582, BGIOSGA008587, BGIOSGA008589, BGIOSGA008594, BGIOSGA008595, BGIOSGA008597, BGIOSGA008599,
BGIOSGA008601, BGIOSGA008605, BGIOSGA008606, BGIOSGA008608, BGIOSGA008612, BGIOSGA008613, BGIOSGA008620, BGIOSGA008622, BGIOSGA008628, BGIOSGA008630, BGIOSGA008631, BGIOSGA008635, BGIOSGA008636, BGIOSGA008638, BGIOSGA008639, BGIOSGA008647, BGIOSGA008648, BGIOSGA008653, BGIOSGA008657, BGIOSGA008661, BGIOSGA008662, BGIOSGA008664, BGIOSGA008665, BGIOSGA008669, BGIOSGA008673,
BGIOSGA008674, BGIOSGA008677, BGIOSGA008678, BGIOSGA008679, BGIOSGA008687, BGIOSGA008688, BGIOSGA008691, BGIOSGA008694, BGIOSGA008698, BGIOSGA008699, BGIOSGA008701, BGIOSGA008703, BGIOSGA008706, BGIOSGA008709, BGIOSGA008712, BGIOSGA008713, BGIOSGA008714, BGIOSGA008716, BGIOSGA008717, BGIOSGA008721, BGIOSGA008723, BGIOSGA008725, BGIOSGA008728, BGIOSGA008730, BGIOSGA008733,
BGIOSGA008737, BGIOSGA008740, BGIOSGA008742, BGIOSGA008744, BGIOSGA008746, BGIOSGA008749, BGIOSGA008754, BGIOSGA008755, BGIOSGA008764, BGIOSGA008767, BGIOSGA008773, BGIOSGA008776, BGIOSGA008778, BGIOSGA008782, BGIOSGA008789, BGIOSGA008795, BGIOSGA008800, BGIOSGA008803, BGIOSGA008805, BGIOSGA008806, BGIOSGA008810, BGIOSGA008811, BGIOSGA008813, BGIOSGA008815, BGIOSGA008816,
BGIOSGA008817, BGIOSGA008820, BGIOSGA008827, BGIOSGA008829, BGIOSGA008830, BGIOSGA008831, BGIOSGA008832, BGIOSGA008836, BGIOSGA008839, BGIOSGA008841, BGIOSGA008843, BGIOSGA008844, BGIOSGA008845, BGIOSGA008847, BGIOSGA008848, BGIOSGA008849, BGIOSGA008852, BGIOSGA008857, BGIOSGA008860, BGIOSGA008862, BGIOSGA008864, BGIOSGA008865, BGIOSGA008866, BGIOSGA008869, BGIOSGA008870,
BGIOSGA008874, BGIOSGA008875, BGIOSGA008877, BGIOSGA008879, BGIOSGA008882, BGIOSGA008883, BGIOSGA008885, BGIOSGA008886, BGIOSGA008888, BGIOSGA008890, BGIOSGA008893, BGIOSGA008896, BGIOSGA008902, BGIOSGA008905, BGIOSGA008908, BGIOSGA008909, BGIOSGA008911, BGIOSGA008913, BGIOSGA008920, BGIOSGA008921, BGIOSGA008923, BGIOSGA008927, BGIOSGA008929, BGIOSGA008934, BGIOSGA008935,
BGIOSGA008943, BGIOSGA008948, BGIOSGA008951, BGIOSGA008952, BGIOSGA008954, BGIOSGA008959, BGIOSGA008962, BGIOSGA008969, BGIOSGA008975, BGIOSGA008976, BGIOSGA008979, BGIOSGA008980, BGIOSGA008982, BGIOSGA008983, BGIOSGA008985, BGIOSGA008988, BGIOSGA008989, BGIOSGA008993, BGIOSGA008994, BGIOSGA008995, BGIOSGA008997, BGIOSGA009000, BGIOSGA009001, BGIOSGA009002, BGIOSGA009006,
BGIOSGA009010, BGIOSGA009014, BGIOSGA009015, BGIOSGA009018, BGIOSGA009019, BGIOSGA009020, BGIOSGA009022, BGIOSGA009023, BGIOSGA009026, BGIOSGA009027, BGIOSGA009033, BGIOSGA009035, BGIOSGA009043, BGIOSGA009047, BGIOSGA009049, BGIOSGA009051, BGIOSGA009053, BGIOSGA009054, BGIOSGA009055, BGIOSGA009056, BGIOSGA009057, BGIOSGA009059, BGIOSGA009060, BGIOSGA009061, BGIOSGA009064,
BGIOSGA009065, BGIOSGA009066, BGIOSGA009067, BGIOSGA009068, BGIOSGA009070, BGIOSGA009075, BGIOSGA009076, BGIOSGA009077, BGIOSGA009078, BGIOSGA009083, BGIOSGA009084, BGIOSGA009085, BGIOSGA009087, BGIOSGA009088, BGIOSGA009089, BGIOSGA009091, BGIOSGA009093, BGIOSGA009094, BGIOSGA009095, BGIOSGA009097, BGIOSGA009099, BGIOSGA009102, BGIOSGA009103, BGIOSGA009107, BGIOSGA009110,
BGIOSGA009111, BGIOSGA009113, BGIOSGA009114, BGIOSGA009117, BGIOSGA009125, BGIOSGA009126, BGIOSGA009132, BGIOSGA009135, BGIOSGA009136, BGIOSGA009143, BGIOSGA009145, BGIOSGA009148, BGIOSGA009151, BGIOSGA009153, BGIOSGA009154, BGIOSGA009155, BGIOSGA009156, BGIOSGA009160, BGIOSGA009163, BGIOSGA009165, BGIOSGA009167, BGIOSGA009171, BGIOSGA009174, BGIOSGA009176, BGIOSGA009178,
BGIOSGA009181, BGIOSGA009183, BGIOSGA009184, BGIOSGA009185, BGIOSGA009186, BGIOSGA009188, BGIOSGA009189, BGIOSGA009190, BGIOSGA009194, BGIOSGA009195, BGIOSGA009196, BGIOSGA009198, BGIOSGA009199, BGIOSGA009200, BGIOSGA009203, BGIOSGA009204, BGIOSGA009209, BGIOSGA009210, BGIOSGA009215, BGIOSGA009217, BGIOSGA009218, BGIOSGA009220, BGIOSGA009223, BGIOSGA009225, BGIOSGA009226,
BGIOSGA009227, BGIOSGA009228, BGIOSGA009229, BGIOSGA009231, BGIOSGA009233, BGIOSGA009236, BGIOSGA009238, BGIOSGA009242, BGIOSGA009244, BGIOSGA009245, BGIOSGA009249, BGIOSGA009251, BGIOSGA009257, BGIOSGA009258, BGIOSGA009259, BGIOSGA009260, BGIOSGA009263, BGIOSGA009264, BGIOSGA009265, BGIOSGA009266, BGIOSGA009268, BGIOSGA009269, BGIOSGA009271, BGIOSGA009272, BGIOSGA009278,
BGIOSGA009280, BGIOSGA009281, BGIOSGA009282, BGIOSGA009283, BGIOSGA009287, BGIOSGA009288, BGIOSGA009290, BGIOSGA009292, BGIOSGA009293, BGIOSGA009294, BGIOSGA009300, BGIOSGA009301, BGIOSGA009304, BGIOSGA009306, BGIOSGA009307, BGIOSGA009309, BGIOSGA009313, BGIOSGA009317, BGIOSGA009318, BGIOSGA009320, BGIOSGA009321, BGIOSGA009323, BGIOSGA009325, BGIOSGA009328, BGIOSGA009329,
BGIOSGA009330, BGIOSGA009337, BGIOSGA009340, BGIOSGA009341, BGIOSGA009342, BGIOSGA009343, BGIOSGA009344, BGIOSGA009353, BGIOSGA009356, BGIOSGA009357, BGIOSGA009360, BGIOSGA009364, BGIOSGA009368, BGIOSGA009369, BGIOSGA009375, BGIOSGA009379, BGIOSGA009380, BGIOSGA009381, BGIOSGA009386, BGIOSGA009387, BGIOSGA009388, BGIOSGA009393, BGIOSGA009394, BGIOSGA009395, BGIOSGA009396,
BGIOSGA009397, BGIOSGA009398, BGIOSGA009401, BGIOSGA009402, BGIOSGA009403, BGIOSGA009405, BGIOSGA009406, BGIOSGA009407, BGIOSGA009408, BGIOSGA009413, BGIOSGA009414, BGIOSGA009416, BGIOSGA009418, BGIOSGA009421, BGIOSGA009422, BGIOSGA009425, BGIOSGA009427, BGIOSGA009436, BGIOSGA009440, BGIOSGA009444, BGIOSGA009450, BGIOSGA009451, BGIOSGA009455, BGIOSGA009456, BGIOSGA009458,
BGIOSGA009463, BGIOSGA009464, BGIOSGA009465, BGIOSGA009470, BGIOSGA009472, BGIOSGA009474, BGIOSGA009476, BGIOSGA009480, BGIOSGA009484, BGIOSGA009487, BGIOSGA009490, BGIOSGA009492, BGIOSGA009495, BGIOSGA009496, BGIOSGA009501, BGIOSGA009504, BGIOSGA009509, BGIOSGA009513, BGIOSGA009517, BGIOSGA009519, BGIOSGA009522, BGIOSGA009525, BGIOSGA009527, BGIOSGA009532, BGIOSGA009536,
BGIOSGA009539, BGIOSGA009540, BGIOSGA009541, BGIOSGA009542, BGIOSGA009546, BGIOSGA009547, BGIOSGA009548, BGIOSGA009551, BGIOSGA009558, BGIOSGA009560, BGIOSGA009563, BGIOSGA009564, BGIOSGA009567, BGIOSGA009568, BGIOSGA009574, BGIOSGA009579, BGIOSGA009580, BGIOSGA009582, BGIOSGA009586, BGIOSGA009591, BGIOSGA009592, BGIOSGA009593, BGIOSGA009597, BGIOSGA009598, BGIOSGA009602,
BGIOSGA009604, BGIOSGA009605, BGIOSGA009607, BGIOSGA009613, BGIOSGA009614, BGIOSGA009615, BGIOSGA009616, BGIOSGA009617, BGIOSGA009618, BGIOSGA009620, BGIOSGA009621, BGIOSGA009622, BGIOSGA009623, BGIOSGA009624, BGIOSGA009625, BGIOSGA009627, BGIOSGA009629, BGIOSGA009630, BGIOSGA009631, BGIOSGA009632, BGIOSGA009634, BGIOSGA009635, BGIOSGA009640, BGIOSGA009641, BGIOSGA009643,
BGIOSGA009644, BGIOSGA009648, BGIOSGA009651, BGIOSGA009653, BGIOSGA009654, BGIOSGA009655, BGIOSGA009656, BGIOSGA009662, BGIOSGA009666, BGIOSGA009668, BGIOSGA009675, BGIOSGA009677, BGIOSGA009680, BGIOSGA009682, BGIOSGA009683, BGIOSGA009684, BGIOSGA009687, BGIOSGA009689, BGIOSGA009691, BGIOSGA009692, BGIOSGA009693, BGIOSGA009694, BGIOSGA009695, BGIOSGA009697, BGIOSGA009700,
BGIOSGA009701, BGIOSGA009710, BGIOSGA009713, BGIOSGA009717, BGIOSGA009719, BGIOSGA009722, BGIOSGA009724, BGIOSGA009725, BGIOSGA009728, BGIOSGA009733, BGIOSGA009736, BGIOSGA009737, BGIOSGA009738, BGIOSGA009739, BGIOSGA009741, BGIOSGA009742, BGIOSGA009746, BGIOSGA009747, BGIOSGA009748, BGIOSGA009750, BGIOSGA009752, BGIOSGA009756, BGIOSGA009762, BGIOSGA009763, BGIOSGA009765,
BGIOSGA009766, BGIOSGA009767, BGIOSGA009768, BGIOSGA009773, BGIOSGA009775, BGIOSGA009779, BGIOSGA009780, BGIOSGA009784, BGIOSGA009785, BGIOSGA009787, BGIOSGA009789, BGIOSGA009791, BGIOSGA009793, BGIOSGA009795, BGIOSGA009796, BGIOSGA009798, BGIOSGA009800, BGIOSGA009801, BGIOSGA009802, BGIOSGA009803, BGIOSGA009806, BGIOSGA009807, BGIOSGA009808, BGIOSGA009809, BGIOSGA009813,
BGIOSGA009815, BGIOSGA009817, BGIOSGA009818, BGIOSGA009821, BGIOSGA009822, BGIOSGA009823, BGIOSGA009825, BGIOSGA009827, BGIOSGA009828, BGIOSGA009829, BGIOSGA009832, BGIOSGA009833, BGIOSGA009834, BGIOSGA009835, BGIOSGA009837, BGIOSGA009838, BGIOSGA009839, BGIOSGA009840, BGIOSGA009842, BGIOSGA009843, BGIOSGA009849, BGIOSGA009850, BGIOSGA009853, BGIOSGA009854, BGIOSGA009859,
BGIOSGA009861, BGIOSGA009866, BGIOSGA009867, BGIOSGA009872, BGIOSGA009873, BGIOSGA009874, BGIOSGA009877, BGIOSGA009878, BGIOSGA009879, BGIOSGA009880, BGIOSGA009882, BGIOSGA009883, BGIOSGA009884, BGIOSGA009886, BGIOSGA009889, BGIOSGA009890, BGIOSGA009892, BGIOSGA009894, BGIOSGA009898, BGIOSGA009903, BGIOSGA009904, BGIOSGA009908, BGIOSGA009909, BGIOSGA009910, BGIOSGA009919,
BGIOSGA009922, BGIOSGA009923, BGIOSGA009924, BGIOSGA009926, BGIOSGA009928, BGIOSGA009932, BGIOSGA009933, BGIOSGA009935, BGIOSGA009936, BGIOSGA009939, BGIOSGA009948, BGIOSGA009953, BGIOSGA009954, BGIOSGA009957, BGIOSGA009958, BGIOSGA009960, BGIOSGA009962, BGIOSGA009963, BGIOSGA009971, BGIOSGA009975, BGIOSGA009979, BGIOSGA009981, BGIOSGA009986, BGIOSGA009987, BGIOSGA009994,
BGIOSGA009995, BGIOSGA009999, BGIOSGA010002, BGIOSGA010003, BGIOSGA010007, BGIOSGA010008, BGIOSGA010009, BGIOSGA010010, BGIOSGA010012, BGIOSGA010013, BGIOSGA010015, BGIOSGA010021, BGIOSGA010022, BGIOSGA010025, BGIOSGA010026, BGIOSGA010027, BGIOSGA010028, BGIOSGA010029, BGIOSGA010034, BGIOSGA010037, BGIOSGA010045, BGIOSGA010047, BGIOSGA010048, BGIOSGA010053, BGIOSGA010055,
BGIOSGA010057, BGIOSGA010066, BGIOSGA010068, BGIOSGA010073, BGIOSGA010074, BGIOSGA010075, BGIOSGA010077, BGIOSGA010078, BGIOSGA010081, BGIOSGA010082, BGIOSGA010083, BGIOSGA010086, BGIOSGA010088, BGIOSGA010089, BGIOSGA010092, BGIOSGA010093, BGIOSGA010094, BGIOSGA010100, BGIOSGA010101, BGIOSGA010104, BGIOSGA010105, BGIOSGA010107, BGIOSGA010109, BGIOSGA010113, BGIOSGA010114,
BGIOSGA010115, BGIOSGA010119, BGIOSGA010120, BGIOSGA010123, BGIOSGA010128, BGIOSGA010134, BGIOSGA010136, BGIOSGA010137, BGIOSGA010140, BGIOSGA010142, BGIOSGA010144, BGIOSGA010147, BGIOSGA010149, BGIOSGA010150, BGIOSGA010151, BGIOSGA010152, BGIOSGA010153, BGIOSGA010154, BGIOSGA010155, BGIOSGA010156, BGIOSGA010160, BGIOSGA010161, BGIOSGA010166, BGIOSGA010172, BGIOSGA010173,
BGIOSGA010175, BGIOSGA010181, BGIOSGA010183, BGIOSGA010184, BGIOSGA010185, BGIOSGA010186, BGIOSGA010190, BGIOSGA010193, BGIOSGA010194, BGIOSGA010195, BGIOSGA010196, BGIOSGA010198, BGIOSGA010203, BGIOSGA010205, BGIOSGA010206, BGIOSGA010208, BGIOSGA010209, BGIOSGA010212, BGIOSGA010213, BGIOSGA010214, BGIOSGA010216, BGIOSGA010217, BGIOSGA010219, BGIOSGA010220, BGIOSGA010222,
BGIOSGA010223, BGIOSGA010226, BGIOSGA010229, BGIOSGA010231, BGIOSGA010238, BGIOSGA010244, BGIOSGA010245, BGIOSGA010248, BGIOSGA010249, BGIOSGA010254, BGIOSGA010255, BGIOSGA010258, BGIOSGA010273, BGIOSGA010275, BGIOSGA010277, BGIOSGA010279, BGIOSGA010280, BGIOSGA010281, BGIOSGA010283, BGIOSGA010286, BGIOSGA010287, BGIOSGA010290, BGIOSGA010291, BGIOSGA010294, BGIOSGA010295,
BGIOSGA010296, BGIOSGA010298, BGIOSGA010299, BGIOSGA010300, BGIOSGA010304, BGIOSGA010305, BGIOSGA010311, BGIOSGA010319, BGIOSGA010320, BGIOSGA010327, BGIOSGA010329, BGIOSGA010337, BGIOSGA010340, BGIOSGA010342, BGIOSGA010344, BGIOSGA010346, BGIOSGA010348, BGIOSGA010354, BGIOSGA010356, BGIOSGA010361, BGIOSGA010362, BGIOSGA010365, BGIOSGA010366, BGIOSGA010367, BGIOSGA010375,
BGIOSGA010377, BGIOSGA010378, BGIOSGA010379, BGIOSGA010380, BGIOSGA010385, BGIOSGA010389, BGIOSGA010390, BGIOSGA010394, BGIOSGA010397, BGIOSGA010398, BGIOSGA010401, BGIOSGA010402, BGIOSGA010406, BGIOSGA010411, BGIOSGA010414, BGIOSGA010420, BGIOSGA010422, BGIOSGA010423, BGIOSGA010426, BGIOSGA010427, BGIOSGA010431, BGIOSGA010433, BGIOSGA010439, BGIOSGA010441, BGIOSGA010448,
BGIOSGA010449, BGIOSGA010450, BGIOSGA010454, BGIOSGA010457, BGIOSGA010458, BGIOSGA010459, BGIOSGA010460, BGIOSGA010466, BGIOSGA010467, BGIOSGA010471, BGIOSGA010472, BGIOSGA010474, BGIOSGA010476, BGIOSGA010478, BGIOSGA010485, BGIOSGA010487, BGIOSGA010488, BGIOSGA010491, BGIOSGA010492, BGIOSGA010494, BGIOSGA010496, BGIOSGA010500, BGIOSGA010501, BGIOSGA010507, BGIOSGA010508,
BGIOSGA010510, BGIOSGA010511, BGIOSGA010514, BGIOSGA010515, BGIOSGA010518, BGIOSGA010519, BGIOSGA010524, BGIOSGA010528, BGIOSGA010529, BGIOSGA010530, BGIOSGA010531, BGIOSGA010533, BGIOSGA010534, BGIOSGA010538, BGIOSGA010539, BGIOSGA010540, BGIOSGA010541, BGIOSGA010542, BGIOSGA010544, BGIOSGA010547, BGIOSGA010549, BGIOSGA010550, BGIOSGA010552, BGIOSGA010555, BGIOSGA010559,
BGIOSGA010560, BGIOSGA010561, BGIOSGA010565, BGIOSGA010570, BGIOSGA010575, BGIOSGA010576, BGIOSGA010578, BGIOSGA010579, BGIOSGA010584, BGIOSGA010590, BGIOSGA010591, BGIOSGA010592, BGIOSGA010596, BGIOSGA010602, BGIOSGA010603, BGIOSGA010606, BGIOSGA010614, BGIOSGA010622, BGIOSGA010625, BGIOSGA010628, BGIOSGA010630, BGIOSGA010637, BGIOSGA010638, BGIOSGA010639, BGIOSGA010642,
BGIOSGA010644, BGIOSGA010645, BGIOSGA010656, BGIOSGA010658, BGIOSGA010662, BGIOSGA010669, BGIOSGA010670, BGIOSGA010672, BGIOSGA010673, BGIOSGA010674, BGIOSGA010679, BGIOSGA010680, BGIOSGA010683, BGIOSGA010684, BGIOSGA010685, BGIOSGA010686, BGIOSGA010689, BGIOSGA010693, BGIOSGA010696, BGIOSGA010697, BGIOSGA010699, BGIOSGA010705, BGIOSGA010707, BGIOSGA010709, BGIOSGA010711,
BGIOSGA010714, BGIOSGA010720, BGIOSGA010722, BGIOSGA010723, BGIOSGA010725, BGIOSGA010726, BGIOSGA010727, BGIOSGA010730, BGIOSGA010733, BGIOSGA010734, BGIOSGA010737, BGIOSGA010738, BGIOSGA010745, BGIOSGA010748, BGIOSGA010753, BGIOSGA010754, BGIOSGA010757, BGIOSGA010758, BGIOSGA010761, BGIOSGA010763, BGIOSGA010767, BGIOSGA010777, BGIOSGA010778, BGIOSGA010780, BGIOSGA010781,
BGIOSGA010783, BGIOSGA010784, BGIOSGA010785, BGIOSGA010786, BGIOSGA010787, BGIOSGA010788, BGIOSGA010789, BGIOSGA010798, BGIOSGA010799, BGIOSGA010800, BGIOSGA010805, BGIOSGA010809, BGIOSGA010810, BGIOSGA010813, BGIOSGA010816, BGIOSGA010817, BGIOSGA010819, BGIOSGA010824, BGIOSGA010826, BGIOSGA010831, BGIOSGA010839, BGIOSGA010841, BGIOSGA010849, BGIOSGA010857, BGIOSGA010858,
BGIOSGA010859, BGIOSGA010861, BGIOSGA010862, BGIOSGA010863, BGIOSGA010867, BGIOSGA010874, BGIOSGA010875, BGIOSGA010878, BGIOSGA010880, BGIOSGA010881, BGIOSGA010883, BGIOSGA010885, BGIOSGA010890, BGIOSGA010892, BGIOSGA010893, BGIOSGA010897, BGIOSGA010900, BGIOSGA010903, BGIOSGA010905, BGIOSGA010907, BGIOSGA010908, BGIOSGA010909, BGIOSGA010910, BGIOSGA010912, BGIOSGA010914

Regulon: BGIOSGA007250 targets
